Ubiquinol biosynthesis

Organism: Caenorhabditis elegans
Source: Reactome R-CEL-2142789; GO: ubiquinone biosynthetic process (GO:0006744)

Inferred computationally, by protein orthology, from the curated human pathway; names of forms and residue numbers follow that pathway's proteins.

Part of: Metabolism of cofactors

PMID: 38014142, 19531029, 34471290, 37507930, 37508007, 38425362, 28552678, 28790927, 11051212, 2295606, 26183239, 27499296, 27155576, 17482885, 24406904, 36702698, 32707086

Steps, following the curated links (steps without a link are placed after those that make their inputs):

Step 1. COQ2 ligates all-E-10PrP2 to PHB
Reaction: PHB [mitochondrial matrix] + all-E-10PrP2 [mitochondrial inner membrane] -> DHB [mitochondrial inner membrane] + PPi [mitochondrial matrix]
Catalyst: coq-2 [mitochondrial inner membrane], 4-hydroxybenzoate polyprenyltransferase activity (EC 2.5.1.39)
Where:
  PHB = 4-hydroxybenzoate
  all-E-10PrP2 = all-trans-decaprenyl diphosphate(3-)
  DHB = 4-hydroxy-3-all-trans-decaprenylbenzoate
PMID: 17374725, 17916383, 15153069
Leads to: step 2

Step 2. COQ6 hydroxylates DHB
Reaction: DHB [mitochondrial inner membrane] + (2Fe-2S)(1+) [mitochondrial matrix] + O2 [mitochondrial matrix] + H+ [mitochondrial matrix] -> H2O [mitochondrial matrix] + (2Fe-2S)2+ [mitochondrial matrix] + DHDB [mitochondrial inner membrane]
Catalyst: COQ3:COQ4:COQ5:COQ6:COQ7:COQ9 [mitochondrial inner membrane], oxidoreductase activity, acting on paired donors, with incorporation or reduction of molecular oxygen, NAD(P)H as one donor, and incorporation of one atom of oxygen (active unit: COQ6:FAD) (EC 1.14.13)
Positive regulators: COQ8A,B:COQ6 [mitochondrial inner membrane]
Where:
  (2Fe-2S)(1+) = di-mu-sulfido-diiron(1+)
  (2Fe-2S)2+ = di-mu-sulfido-diiron(2+)
  DHDB = 3-decaprenyl-4,5-dihydroxybenzoate
  COQ3:COQ4:COQ5:COQ6:COQ7:COQ9 = complex of COQ5 (coq-5), COQ4 (coq-4), COQ3 (coq-3), COQ6:FAD, COQ7:COQ9 octamer
  COQ6:FAD = complex of FAD, coq-6
  COQ7:COQ9 octamer = complex of 4 COQ7:COQ9
  COQ7:COQ9 = complex of Ghost homologue of COQ9, COQ7:Fe2+
  COQ7:Fe2+ = complex of COQ7 (clk-1), 2 Fe2+
  COQ8A,B:COQ6 = complex of COQ6:FAD, coq-8
PMID: 27499296, 12721307, 21540551, 37476682, 38141230, 21944752, 24270420, 36843884, 38425362, 31379988
Leads to: step 3

Step 3. COQ3 methylates DHDB
Reaction: DHDB [mitochondrial inner membrane] + SAM [mitochondrial matrix] -> MHDB [mitochondrial inner membrane] + SAH [mitochondrial matrix] + H+ [mitochondrial matrix]
Catalyst: COQ3:COQ4:COQ5:COQ6:COQ7:COQ9 [mitochondrial inner membrane], polyprenyldihydroxybenzoate methyltransferase activity (active unit: COQ3 (coq-3)) (EC 2.1.1.114)
Where:
  SAM = S-adenosyl-L-methionine zwitterion
  MHDB = 3-decaprenyl-4-hydroxy-5-methoxybenzoate
  SAH = S-adenosyl-L-homocysteine zwitterion
PMID: 10777520, 38425362, 26251450
Follows, from another pathway: SLC25A26 exchanges cytosolic AdoMet for mitochondrial AdoHcy (in Organic cation transport)
Leads to: step 4

Step 4. COQ4 decarboxylates MHDB
Reaction: MHDB [mitochondrial inner membrane] + H+ [mitochondrial matrix] -> DMPhOH [mitochondrial inner membrane] + CO2 [mitochondrial matrix]
Catalyst: COQ3:COQ4:COQ5:COQ6:COQ7:COQ9 [mitochondrial inner membrane], 4-hydroxy-3-methoxy-5-polyprenylbenzoate decarboxylase activity (active unit: COQ4 (coq-4)) (EC 4.1.1.130)
Where:
  DMPhOH = 2-decaprenyl-6-methoxyphenol
PMID: 38014142, 38425362

Step 5. COQ3 methylates DeMQ10H2
Reaction: DeMQ10H2 [mitochondrial inner membrane] + SAM [mitochondrial matrix] -> CoQH2 [mitochondrial inner membrane] + SAH [mitochondrial matrix] + H+ [mitochondrial matrix]
Catalyst: COQ3:COQ4:COQ5:COQ6:COQ7:COQ9 [mitochondrial inner membrane], 3-demethylubiquinol 3-O-methyltransferase activity (active unit: COQ3 (coq-3)) (EC 2.1.1.64)
Where:
  DeMQ10H2 = 3-demethylubiquinol-10
  CoQH2 = ubiquinol-10
PMID: 10777520, 38425362, 26251450
Follows, from another pathway: SLC25A26 exchanges cytosolic AdoMet for mitochondrial AdoHcy (in Organic cation transport)
Leads to: step 6

Step 6. mito-STARD7 transports Q10 to outer mitochondrial membrane
Reaction: CoQH2 [mitochondrial inner membrane] -> CoQH2 [mitochondrial outer membrane]
Catalyst: STARD7 (strt-7) [mitochondrial outer membrane], lipid transfer activity
PMID: 34362905, 37507930, 36658222
Leads to: step 7

Step 7. STARD7 transports Q10 to plasma membrane
Reaction: CoQH2 [mitochondrial outer membrane] -> CoQH2 [plasma membrane]
Catalyst: cytosolic STARD7 (strt-7) [mitochondrial outer membrane], lipid transfer activity
PMID: 37507930, 36658222

Step 8. COQ5 methylates MDMQ10H2
Reaction: MDMQ10H2 [mitochondrial inner membrane] + SAM [mitochondrial matrix] -> DMQ10H2 [mitochondrial inner membrane] + SAH [mitochondrial matrix] + H+ [mitochondrial matrix]
Catalyst: COQ3:COQ4:COQ5:COQ6:COQ7:COQ9 [mitochondrial inner membrane], 2-methoxy-6-polyprenyl-1,4-benzoquinol methyltransferase activity (active unit: COQ5 (coq-5)) (EC 2.1.1.201)
Where:
  MDMQ10H2 = 2-decaprenyl-6-methoxyhydroquinone
  DMQ10H2 = 2-decaprenyl-6-methoxy-3-methylhydroquinone
PMID: 25152161, 27155576, 23354120, 38425362, 9083049
Follows, from another pathway: SLC25A26 exchanges cytosolic AdoMet for mitochondrial AdoHcy (in Organic cation transport)

Participating genes (8): clk-1, coq-2, coq-3, coq-4, coq-5, coq-6, coq-8, strt-7